Organism: Thermosphaera aggregans DSM 11486. Proteins placed by automatic annotation (unreviewed entries).

Sub-pathway: D-glyceraldehyde 3-phosphate and acetaldehyde from 2-deoxy-alpha-D-ribose 1-phosphate
Step 2 of 2: deoxyribose-phosphate aldolase (EC 4.1.2.4). Genes: deoC (Tagg_0404, D5U0M9)
  2-deoxy-D-ribose 5-phosphate = D-glyceraldehyde 3-phosphate + acetaldehyde [RHEA:12821]

Pathway: 2-deoxy-D-ribose 1-phosphate degradation (carbohydrate degradation) in Thermosphaera aggregans DSM 11486.
